Pathway: Teichoic acid biosynthesis - Ferrigenium kumadai
KEGG pathway fku00552
Organism: Ferrigenium kumadai (Prokaryotes > Bacteria > Betaproteobacteria > Ferrigenium)
Genes are placed on KEGG's reference pathway by orthology. The organism may not use every step.
Class: Metabolism > Glycan biosynthesis and metabolism

Teichoic acids (TAs) are a class of cell surface glycopolymers found in the cell wall of Gram-positive bacteria. They are anionic polymers consisting of glycerol phosphate (GroP) or ribitol phosphate (RboP) repeat units linked by phosphodiester bonds. There are two types of teichoic acids: wall teichoic acid (WTA), which is attached to peptidoglycan by a disaccharide linkage unit, and lipoteichoic acid (LTA), which is attached to the plasma membrane by the Glc-DAG anchor. The repat units of both WTA and LTA may further be modified by glycosyl residues and/or D-alanine esters, generating structural variations.

[Reactions]
  di-trans,poly-cis-Undecaprenyl diphosphate => di-trans,poly-cis-Undecaprenyl phosphate. di-trans,poly-cis-Undecaprenyl diphosphate + H2O <=> di-trans,poly-cis-Undecaprenyl phosphate + Orthophosphate (R05627, EC 3.6.1.27). Catalysed by undecaprenyl-diphosphatase: uppP2 (FGKAn22_23660).

[Compounds on the reference map, across all species]
UDP-N-acetyl-alpha-D-glucosamine; Choline; D-Alanine; CDP-choline; Phosphatidylglycerol; CDP-glycerol; Choline phosphate; 1,2-Diacyl-sn-glycerol; CDP-ribitol; di-trans,poly-cis-Undecaprenyl diphosphate; UDP-2-acetamido-4-dehydro-2,6-dideoxyglucose; di-trans,poly-cis-Undecaprenyl phosphate; N-Acetyl-beta-D-mannosaminyl-(1->4)-N-acetyl-alpha-D-glucosaminyl-diphospho-ditrans,octacis-undecaprenol; UDP-D-glucose; UDP-D-galactose; UDP-N-acetyl-D-glucosamine; UDP-N-acetyl-D-galactosamine; UDP-N-acetyl-D-mannosamine; beta-GlcNAc-P-undecaprenol; N-Acetyl-alpha-D-glucosaminyl-diphospho-ditrans,octacis-undecaprenol; 4-O-[(2R)-1-Glycerophospho]-N-acetyl-beta-D-mannosaminyl-(1->4)-N-acetyl-alpha-D-glucosaminyl-diphospho-ditrans,octacis-undecaprenol; PolyGroP-WTA; alpha-Glycosylated WTA; Und-PP-GlcNAc-ManNAc-GroP-RboP; PolyRboP-WTA; beta-Glycosylated WTA; (Ala)1 (Glc)1 (GlcNAc)1 (Gro)1 (ManNAc)1 (Rib-ol)2 (*)1 (P)3 (PP-Und)1; (GlcNAc)1 (Gro)2 (ManNAc)1 (P)2 (PP-Und)1; (GlcNAc)1 (Gro)2 (ManNAc)1 (Rib-ol)1 (*)1 (P)3 (PP-Und)1; alpha-O-GlcNAcylated WTA; (Ala)1 (GlcNAc)2 (Gro)2 (ManNAc)1 (Rib-ol)1 (*)1 (P)3 (PP-Und)1; beta-O-GlcNAcylated WTA; (Ala)1 (GlcNAc)2 (Gro)2 (ManNAc)1 (Rib-ol)1 (*)1 (P)3 (PP-Und)1; (GlcNAc)2 (Gro)2 (ManNAc)1 (Rib-ol)1 (*)1 (P)3 (PP-Und)1; (Ala)1 (GlcNAc)2 (Gro)2 (ManNAc)1 (Rib-ol)1 (*)1 (P)3 (PP-Und)1; (Ala)1 (Glc)1 (GlcNAc)1 (Gro)2 (ManNAc)1 (*)1 (P)2 (PP-Und)1; beta-Glc-DAG; Glc2-DAG; GroP-Glc2DAG; Polyglycerolphosphate lipoteichoic acid; (DAG)1 (Glc)2 (GlcNAc)1 (Gro)2 (*)1 (P)2; (Ala)1 (DAG)1 (Glc)2 (GlcNAc)1 (Gro)2 (*)1 (P)2; alpha-Glc-DAG; GalGlc-DAG; GroP-Gal-Glc-DAG; Polyglycerolphosphate lipoteichoic acid; Und-P-Gal; (DAG)1 (Gal)2 (Glc)1 (Gro)2 (*)1 (P)2; (Ala)1 (DAG)1 (Gal)2 (Glc)1 (Gro)2 (*)1 (P)2; UDP-AATGal; (FucNAc4N)1 (PP-Und)1; (FucNAc4N)1 (Glc)1 (PP-Und)1; (FucNAc4N)1 (Glc)1 (Rib-ol)1 (P)1 (PP-Und)1; (FucNAc4N)1 (GalNAc)1 (Glc)1 (Rib-ol)1 (P)1 (PP-Und)1; (FucNAc4N)1 (GalNAc)2 (Glc)1 (Rib-ol)1 (P)1 (PP-Und)1; (Cho)1 (FucNAc4N)1 (GalNAc)2 (Glc)1 (Rib-ol)1 (P)2 (PP-Und)1; (Cho)2 (FucNAc4N)1 (GalNAc)2 (Glc)1 (Rib-ol)1 (P)3 (PP-Und)1; (Cho)4 (FucNAc4N)2 (GalNAc)4 (Glc)2 (Rib-ol)2 (*)1 (P)6 (PP-Und)1; (Cho)4 (DAG)1 (FucNAc4N)2 (GalNAc)4 (Glc)3 (Rib-ol)2 (*)1 (P)6

[Related pathways]
  Glycerolipid metabolism; Terpenoid backbone biosynthesis
